A KEGG organism pathway
Organism: Geotrypetes seraphini (Gaboon caecilian) (Eukaryotes > Animals > Amphibians > Gymnophiona)
Genes are placed on KEGG's reference pathway by orthology. The organism may not use every step.

[Reaction sequence 1]
(1) GTP => Formamidopyrimidine nucleoside triphosphate. GTP + H2O <=> Formamidopyrimidine nucleoside triphosphate (R00428, EC 3.5.4.16). Catalysed by GTP cyclohydrolase IA: 117357296, GCH1 (117364136).
(2) Formamidopyrimidine nucleoside triphosphate => 2,5-Diaminopyrimidine nucleoside triphosphate. Formamidopyrimidine nucleoside triphosphate + H2O <=> 2,5-Diaminopyrimidine nucleoside triphosphate + Formate (R05046, EC 3.5.4.16). Catalysed by GTP cyclohydrolase IA: 117357296, GCH1.
(3) 2,5-Diaminopyrimidine nucleoside triphosphate <=> 2,5-Diamino-6-(5'-triphosphoryl-3',4'-trihydroxy-2'-oxopentyl)-amino-4-oxopyrimidine (R05048, EC 3.5.4.16). Catalysed by GTP cyclohydrolase IA: 117357296, GCH1.
(4) 2,5-Diamino-6-(5'-triphosphoryl-3',4'-trihydroxy-2'-oxopentyl)-amino-4-oxopyrimidine => 7,8-Dihydroneopterin 3'-triphosphate. 7,8-Dihydroneopterin 3'-triphosphate + H2O <=> 2,5-Diamino-6-(5'-triphosphoryl-3',4'-trihydroxy-2'-oxopentyl)-amino-4-oxopyrimidine (R04639, EC 3.5.4.16). Catalysed by GTP cyclohydrolase IA: 117357296, GCH1.
(5) 7,8-Dihydroneopterin 3'-triphosphate => 6-Pyruvoyltetrahydropterin. 7,8-Dihydroneopterin 3'-triphosphate <=> 6-Pyruvoyltetrahydropterin + Triphosphate (R04286, EC 4.2.3.12). Catalysed by 6-pyruvoyltetrahydropterin/6-carboxytetrahydropterin synthase: PTS (117352319).
(6) 6-Pyruvoyltetrahydropterin => Tetrahydrobiopterin. Tetrahydrobiopterin + 2 NADP+ <=> 6-Pyruvoyltetrahydropterin + 2 NADPH + 2 H+ (R08208, EC 1.1.1.153). Catalysed by sepiapterin reductase: SPR (117364410).

[Reaction sequence 2]
(1) GTP => (8S)-3',8-Cyclo-7,8-dihydroguanosine 5'-triphosphate. GTP + S-Adenosyl-L-methionine + Reduced acceptor <=> (8S)-3',8-Cyclo-7,8-dihydroguanosine 5'-triphosphate + 5'-Deoxyadenosine + L-Methionine + Acceptor (R09394, EC 4.1.99.22). Catalysed by GTP 3',8-cyclase / cyclic pyranopterin monophosphate synthase: MOCS1 (117356843).
(2) (8S)-3',8-Cyclo-7,8-dihydroguanosine 5'-triphosphate => Precursor Z. (8S)-3',8-Cyclo-7,8-dihydroguanosine 5'-triphosphate + H2O <=> Precursor Z + Diphosphate (R11372, EC 4.6.1.17). Catalysed by GTP 3',8-cyclase / cyclic pyranopterin monophosphate synthase: MOCS1.
(3) Precursor Z => Molybdopterin. Precursor Z + 2 Thiocarboxy-[sulfur-carrier protein] <=> Molybdopterin + 2 Sulfur-carrier protein (R09395, EC 2.8.1.12). Catalysed by molybdopterin synthase catalytic subunit: 117357197.
(4) Molybdopterin => Adenylated molybdopterin. ATP + Molybdopterin <=> Diphosphate + Adenylated molybdopterin (R09726, EC 2.7.7.75). Catalysed by gephyrin: GPHN (117363287).
(5) Adenylated molybdopterin => Molybdoenzyme molybdenum cofactor. Adenylated molybdopterin + Molybdate <=> Molybdoenzyme molybdenum cofactor + AMP + H2O (R09735, EC 2.10.1.1). Catalysed by gephyrin: GPHN.

[Reaction sequence 3 (genes listed for only part of it)]
(1) GTP => Formamidopyrimidine nucleoside triphosphate. Reaction R00428 (117357296, GCH1), as in step 1 of reaction sequence 1.
(2) Formamidopyrimidine nucleoside triphosphate => 2,5-Diaminopyrimidine nucleoside triphosphate. Reaction R05046 (117357296, GCH1), as in step 2 of reaction sequence 1.
(3) 2,5-Diaminopyrimidine nucleoside triphosphate => 2,5-Diamino-6-(5'-triphosphoryl-3',4'-trihydroxy-2'-oxopentyl)-amino-4-oxopyrimidine. Reaction R05048 (117357296, GCH1), as in step 3 of reaction sequence 1.
(4) 2,5-Diamino-6-(5'-triphosphoryl-3',4'-trihydroxy-2'-oxopentyl)-amino-4-oxopyrimidine => 7,8-Dihydroneopterin 3'-triphosphate. Reaction R04639 (117357296, GCH1), as in step 4 of reaction sequence 1.
(5) 7,8-Dihydroneopterin 3'-triphosphate => Dihydroneopterin phosphate. Reaction R04638. No gene is listed for this step.
(6) Dihydroneopterin phosphate => 7,8-Dihydroneopterin. Reaction R04621. No gene is listed for this step.
- Alternative to steps 5-6: 7,8-Dihydroneopterin 3'-triphosphate => 7,8-Dihydroneopterin. 7,8-Dihydroneopterin 3'-triphosphate + 3 H2O <=> 7,8-Dihydroneopterin + 3 Orthophosphate (R04620, EC 3.1.3.1). Catalysed by alkaline phosphatase: 117349041, 117349126, 117367040.
(7) 7,8-Dihydroneopterin => 6-(Hydroxymethyl)-7,8-dihydropterin. Reaction R03504. No gene is listed for this step.
(8) 6-(Hydroxymethyl)-7,8-dihydropterin => 6-Hydroxymethyl-7,8-dihydropterin diphosphate. Reaction R03503. No gene is listed for this step.
(9) From the product of step 7: 6-(Hydroxymethyl)-7,8-dihydropterin => Dihydropteroate. Reaction R03066. No gene is listed for this step.
(10) From the product of step 8: 6-Hydroxymethyl-7,8-dihydropterin diphosphate => Dihydropteroate. Reaction R03067. No gene is listed for this step.
(11) Dihydropteroate => Dihydrofolate. ATP + Dihydropteroate + L-Glutamate <=> ADP + Orthophosphate + Dihydrofolate (R02237, EC 6.3.2.17). Catalysed by folylpolyglutamate synthase: FPGS (117367493).
(12) Dihydrofolate <=> Tetrahydrofolate. Tetrahydrofolate + NAD+ <=> Dihydrofolate + NADH + H+ (R00936, EC 1.5.1.3). Catalysed by dihydrofolate reductase: DHFR (117352621), 117364156. Alternatively: Tetrahydrofolate + NADP+ <=> Dihydrofolate + NADPH + H+ (R00939, EC 1.5.1.3). Catalysed by dihydrofolate reductase: DHFR, 117364156.

[Further reactions]
- 7,8-Dihydroneopterin 3'-triphosphate => 6-Carboxy-5,6,7,8-tetrahydropterin. 7,8-Dihydroneopterin 3'-triphosphate + H2O <=> 6-Carboxy-5,6,7,8-tetrahydropterin + Acetaldehyde + Triphosphate (R09959, EC 4.1.2.50). Catalysed by 6-pyruvoyltetrahydropterin/6-carboxytetrahydropterin synthase: PTS.
- Dihydrofolate <=> Folate. Dihydrofolate + NAD+ <=> Folate + NADH + H+ (R02235, EC 1.5.1.3). Catalysed by dihydrofolate reductase: DHFR, 117364156.
- Folate => Tetrahydrofolate. Tetrahydrofolate + 2 NAD+ <=> Folate + 2 NADH + 2 H+ (R00937, EC 1.5.1.3). Catalysed by dihydrofolate reductase: DHFR, 117364156.
- Tetrahydrofolate <=> THF-L-glutamate. ATP + Tetrahydrofolate + L-Glutamate <=> ADP + Orthophosphate + THF-L-glutamate (R00942, EC 6.3.2.17). Catalysed by folylpolyglutamate synthase: FPGS.
- Folate => Tetrahydrofolate. Tetrahydrofolate + 2 NADP+ <=> Folate + 2 NADPH + 2 H+ (R00940, EC 1.5.1.3). Catalysed by dihydrofolate reductase: DHFR, 117364156.
- Dihydrofolate <=> Folate. Dihydrofolate + NADP+ <=> Folate + NADPH + H+ (R02236, EC 1.5.1.3). Catalysed by dihydrofolate reductase: DHFR, 117364156.
- 6-Pyruvoyltetrahydropterin => 6-Lactoyl-5,6,7,8-tetrahydropterin. 6-Lactoyl-5,6,7,8-tetrahydropterin + NADP+ <=> 6-Pyruvoyltetrahydropterin + NADPH + H+ (R04285, EC 1.1.1.184, 1.1.1.21). Catalysed by aldehyde reductase: 117363273; carbonyl reductase 1: 117362569, 117363078, 117363079.
- 6-Lactoyl-5,6,7,8-tetrahydropterin => Tetrahydrobiopterin. Tetrahydrobiopterin + NADP+ <=> 6-Lactoyl-5,6,7,8-tetrahydropterin + NADPH + H+ (R01813, EC 1.1.1.153). Catalysed by sepiapterin reductase: SPR.
- Tetrahydrobiopterin => 4a-Hydroxytetrahydrobiopterin. L-Phenylalanine + Tetrahydrobiopterin + Oxygen <=> L-Tyrosine + 4a-Hydroxytetrahydrobiopterin (R07211, EC 1.14.16.1). Catalysed by phenylalanine-4-hydroxylase: PAH (117364378).
- 4a-Hydroxytetrahydrobiopterin => Dihydrobiopterin. 4a-Hydroxytetrahydrobiopterin <=> Dihydrobiopterin + H2O (R04734, EC 4.2.1.96). Catalysed by 4a-hydroxytetrahydrobiopterin dehydratase: PCBD2 (117351741), PCBD1 (117359823).
- Dihydrobiopterin <=> Tetrahydrobiopterin. Dihydrobiopterin + NADH + H+ <=> Tetrahydrobiopterin + NAD+ (R01793, EC 1.5.1.34). Catalysed by dihydropteridine reductase: QDPR (117353736).
- Tetrahydrobiopterin => 4a-Hydroxytetrahydrobiopterin. L-Tyrosine + Tetrahydrobiopterin + Oxygen <=> 3,4-Dihydroxy-L-phenylalanine + 4a-Hydroxytetrahydrobiopterin (R07212, EC 1.14.16.2). Catalysed by tyrosine 3-monooxygenase: TH (117351959), 117363672.
- Tetrahydrobiopterin => 4a-Hydroxytetrahydrobiopterin. L-Tryptophan + Tetrahydrobiopterin + Oxygen <=> 5-Hydroxy-L-tryptophan + 4a-Hydroxytetrahydrobiopterin (R07213, EC 1.14.16.4). Catalysed by tryptophan 5-monooxygenase: TPH1 (117352288), TPH2 (117363842).
- Dihydrobiopterin <=> Tetrahydrobiopterin. Dihydrobiopterin + NADPH + H+ <=> Tetrahydrobiopterin + NADP+ (R01794, EC 1.5.1.34). Catalysed by dihydropteridine reductase: QDPR.
- 7,8-Dihydrobiopterin => Tetrahydrobiopterin. Tetrahydrobiopterin + NADP+ <=> 7,8-Dihydrobiopterin + NADPH + H+ (R11765, EC 1.5.1.3). Catalysed by dihydrofolate reductase: DHFR, 117364156.
- Sepiapterin => 7,8-Dihydrobiopterin. 7,8-Dihydrobiopterin + NADP+ <=> Sepiapterin + NADPH + H+ (R02975, EC 1.1.1.153, 1.1.1.184). Catalysed by sepiapterin reductase: SPR; carbonyl reductase 1: 117362569, 117363078, 117363079.
- 6-Pyruvoyltetrahydropterin => 6-(1'-Hydroxy-2'-oxopropyl)-tetrahydropterin. 6-(1'-Hydroxy-2'-oxopropyl)-tetrahydropterin + NADP+ <=> 6-Pyruvoyltetrahydropterin + NADPH + H+ (R11763, EC 1.1.1.153). Catalysed by sepiapterin reductase: SPR.
- 6-(1'-Hydroxy-2'-oxopropyl)-tetrahydropterin => Tetrahydrobiopterin. Tetrahydrobiopterin + NADP+ <=> 6-(1'-Hydroxy-2'-oxopropyl)-tetrahydropterin + NADPH + H+ (R11764, EC 1.1.1.21). Catalysed by aldehyde reductase: 117363273.
- Molybdoenzyme molybdenum cofactor => Thio-molybdenum cofactor. Molybdoenzyme molybdenum cofactor + L-Cysteine + Reduced acceptor + H+ <=> Thio-molybdenum cofactor + L-Alanine + H2O + Acceptor (R11583, EC 2.8.1.9). Catalysed by molybdenum cofactor sulfurtransferase: MOCOS (117353976).
- THF-polyglutamate <=> THF-polyglutamate. ATP + THF-polyglutamate(n) + L-Glutamate <=> ADP + Orthophosphate + THF-polyglutamate(n+1) (R04241, EC 6.3.2.17). Catalysed by folylpolyglutamate synthase: FPGS.
- THF-polyglutamate => Tetrahydrofolate. THF-polyglutamate + (n-1) H2O <=> Tetrahydrofolate + (n-1) L-Glutamate (R04242, EC 3.4.19.9). Catalysed by gamma-glutamyl hydrolase: GGH (117353640), 117363100.

Name of this pathway: Folate biosynthesis - Geotrypetes seraphini (Gaboon caecilian)
KEGG pathway gsh00790
Class: Metabolism > Metabolism of cofactors and vitamins

[Modules complete in this genome]
- Tetrahydrobiopterin biosynthesis, GTP => BH4 (M00842)
- Molybdenum cofactor biosynthesis, GTP => molybdenum cofactor (M00880)
